Methylglyoxal degradation in Horornis vulcanius

Class: Secondary metabolite metabolism. Proteins placed by automatic annotation (unreviewed entries).

Sub-pathway: (R)-lactate from methylglyoxal
Step 1 of 2: lactoylglutathione lyase (EC 4.4.1.5). Genes: Glo1 (HORVUL_R05950, A0A7L3M9Y7)
  (R)-S-lactoylglutathione = methylglyoxal + glutathione [RHEA:19069]
